Organism: Falsihalocynthiibacter arcticus. Proteins placed by automatic annotation (unreviewed entries).

Sub-pathway: D-ribose 5-phosphate from D-ribulose 5-phosphate (non-oxidative stage)
Step 1 of 1: ribose-5-phosphate isomerase (EC 5.3.1.6). Genes: rpiA (RC74_00350, A0A126UWC3)
  aldehydo-D-ribose 5-phosphate = D-ribulose 5-phosphate [RHEA:14657]

Sub-pathway: D-glyceraldehyde 3-phosphate and beta-D-fructose 6-phosphate from D-ribose 5-phosphate and D-xylulose 5-phosphate (non-oxidative stage)
Step 2 of 3: transaldolase (EC 2.2.1.2). Genes: tal (RC74_02715, A0A126UW96)
  D-sedoheptulose 7-phosphate + D-glyceraldehyde 3-phosphate = D-erythrose 4-phosphate + beta-D-fructose 6-phosphate [RHEA:17053]

Sub-pathway: D-ribulose 5-phosphate from D-glucose 6-phosphate (oxidative stage)
Step 1 of 3: glucose-6-phosphate dehydrogenase (NADP(+)) (EC 1.1.1.49); glucose-6-phosphate dehydrogenase [NAD(P)(+)] (EC 1.1.1.363). Genes: zwf (RC74_15860, A0A126V322)
  D-glucose 6-phosphate + NADP(+) = 6-phospho-D-glucono-1,5-lactone + NADPH + H(+) [RHEA:15841]
Step 2 of 3: 6-phosphogluconolactonase (EC 3.1.1.31). Genes: pgl (RC74_15865, A0A126V2J9)
  6-phospho-D-glucono-1,5-lactone + H2O = 6-phospho-D-gluconate + H(+) [RHEA:12556]
Step 3 of 3: phosphogluconate dehydrogenase (NADP(+)-dependent, decarboxylating) (EC 1.1.1.44). Genes: RC74_02275 (A0A126UVZ7)
  6-phospho-D-gluconate + NADP(+) = D-ribulose 5-phosphate + CO2 + NADPH [RHEA:10116]

Pathway: pentose phosphate pathway (carbohydrate degradation) in Falsihalocynthiibacter arcticus.
